UMP biosynthesis I

Organism: Tarenaya hassleriana
Source: SpiderflowerCyc enzyme list, placed on PMN pathways by enzyme name (computationally predicted pathway/genome database)

Identifier: PWY-5686
Synonyms: uridine-5'-phosphate biosynthesis I; de novo biosynthesis of uridine-5'-phosphate I; de novo biosynthesis of uridine-5'-monophosphate I
Pathway class: UMP Biosynthesis
Part of: superpathway of pyrimidine deoxyribonucleotides de novo biosynthesis; superpathway of pyrimidine ribonucleotides de novo biosynthesis
Linked pathways: UMP -> UTP and CTP de novo biosynthesis; L-aspartate -> L-aspartate biosynthesis; L-glutamine -> L-glutamine biosynthesis I
Evidence in the reference record: experimental

Summary (from the reference record of this pathway):
General background: Besides purines (see superpathway of purine nucleotides de novo biosynthesis I) pyrimidines represent the other class of nucleotides found in all living organisms. Pyrimidines belong to the most important cellular components involved in growth, development and reproduction of plants as well as a large number of essential metabolic progressions such as interconversions from sugar to polysaccharides to glycoproteins and phospholipids [PMID 12369616] [PMID 14977572] [PMID 16024685] [PMID 16669783]. The de novo biosynthesis of pyrimidine nucleotide (this pathway) appears to be one of the most ancient biochemical pathways as it is evolutionary conserved in all species. Although the enzymatic steps in this pathway are conserved throughout all living beings some differences in the enzymes are perceptible between plants and other organisms. While in plants the first three steps are catalyzed by three different proteins such as in bacteria mammals proceed via one multifunctional protein, i.e. CAD (Carbamoylphosphate/synthase-Aspartate/transcarbamoylase-Dihydroorotase) [PMID 8619816]. But then, the last two steps of the pathway are carried out by a bi-functional enzyme in plants and mammals (UMP synthetase) [PMID 2876681] [PMID 9490773] whereas bacteria express two separate proteins for that purpose. Insofar, the plant pathway in terms of enzymes resembles a chimera between prokaryotes and other eukaryotic organisms. All the enzymatic steps but one takes place in the chloroplast [PMID 16664505]. The one exception is the reaction catalyzed by dihydroorotate dehydrogenase, forming orotate (OA) from dihydroorotate (DHO) that has been found to occur in the mitochondria. Therefore the de novo pyrimidine biosynthesis pathway is distributed between two different subcellular locations implying the involvement of transporters. These transporters have to organize the transport of DHO into and OR out of the mitochondria to provide the UMP synthase with the substrate for the final reaction that forms UMP. So far, none of those transporters have been identified yet but recent research concerning a large family of nucleoside transporters in Arabidopsis thaliana indicate that some of them may be functional complementary to transporters involved in yeast pyrimidine metabolism such as the yeast uracil permease [PMID 12810710]. About the pathway: The de novo pyrimidine nucleotide biosynthetic pathway comprises of six enzymatic steps converting carbamoyl phosphate (CP), aspartate and 5-phosphoribosyl-1-pyrophosphate (PRPP) to the first pyrimidin, i.e. uridine-5'-monophosphate (UMP). The first enzyme, carbamoylphosphate synthase (CPSase) forms carbamoyl-phosphate which is not only an intermediate of pyrimidine synthesis but also a precursor for arginine biosynthesis I (via L-ornithine). The CPAse in plants consists of two subunits which are encoded by different genes. The small subunit (CarA - At3g27740) of CPAse exhibits glutamine amidotransferase activity (EC 6.3.5.5) whereas the large subunit (CarB - At1g29900) catalyzes the CPAse reaction (see ammonium + CO2 + 2 ATP + H2O → carbamoyl-phosphate + 2 ADP + phosphate + 3 H+) and is discussed as having regulatory properties. However, the enzyme has not yet been isolated and functionally characterized in Arabidosis. The next step catalyzed by aspartate transcarbamoylase (ATCase) condensates CP with aspartate and forms carbamoylaspartate (CA) [PMID 8041358] which is cyclizised in the following reaction top form the pyrimidine ring in dihydroorotate. The cDNA of Arabidopsis thaliana encoding for the corresponding enzyme, i.e. dihydroorotase has been isolated but remains to be characterized. The dihydroorotic dehydrogenase, the enzyme oxidizing dihydroorotate to yield orotate has been identified in Arabidopsis by functional complementation of auxotrophic yeast mutants [PMID 1303803] and its purified form shown to be structurally and biochemically different from the corresponding animal enzyme [PMID 12372626]. The final two steps, the condensation of orotate with PRPP forming orotidine 5'-monophosphate (OMP) followed by the decarboylation or OMP to finally form UMP is carried out by the bi-functional UMP synthase. The gene encoding this enzyme merges orotate phosphoribosyltransferase activity (5'-domain) and orotidylate decarboxylase acitivity (3'-domain) which has been shown by functional complementation in yeast mutants deficient in either one of those activities [PMID 8041358]. This step is considered as the rate-limiting step of the overall de novo biosynthesis of pyrimidine nucleotides [PMID 9490773].

Steps:
1. 2 ATP + L-glutamine + hydrogen carbonate + H2O => L-glutamate + carbamoyl phosphate + 2 ADP + phosphate + 2 H+ (EC 6.3.5.5; CARBPSYN-RXN)
   enzyme: carbamoyl phosphate synthetase, encoded by LOC104820363, LOC104800615, LOC104826356
2. L-aspartate + carbamoyl phosphate => H+ + N-carbamoyl-L-aspartate + phosphate (EC 2.1.3.2; ASPCARBTRANS-RXN)
   enzyme: aspartate carbamoyltransferase, encoded by LOC104817853
3. H+ + N-carbamoyl-L-aspartate => (S)-dihydroorotate + H2O (EC 3.5.2.3; DIHYDROOROT-RXN)
   enzyme: dihydroorotase, encoded by LOC104814179, LOC104823543
4. an electron-transfer quinone + (S)-dihydroorotate [in] => an electron-transfer quinol + orotate [in] (EC 1.3.5.2; DIHYDROOROTATE-DEHYDROGENASE-RXN; location: inner membrane (sensu Gram-negative Bacteria))
   enzyme: dihydroorotate dehydrogenase, encoded by LOC104800685
5. 5-phospho-α-D-ribose 1-diphosphate + orotate => orotidine 5'-phosphate + diphosphate (EC 2.4.2.10; OROPRIBTRANS-RXN)
   enzyme: orotate phosphoribosyltransferase, encoded by LOC104824191
6. orotidine 5'-phosphate + H+ => UMP + CO2 (EC 4.1.1.23; OROTPDECARB-RXN)
   enzyme: orotidine-5'-phosphate decarboxylase, encoded by LOC104824191

Genes (8): LOC104820363, LOC104800615, LOC104826356, LOC104817853, LOC104814179, LOC104823543, LOC104800685, LOC104824191
